Base excision repair - Polaribacter cellanae
KEGG pathway pcea03410
Organism: Polaribacter cellanae (Prokaryotes > Bacteria > Bacteroidota > Polaribacter)
Genes are placed on KEGG's reference pathway by orthology. The organism may not use every step.
Only part of this genome's gene assignments is listed here.
Class: Genetic Information Processing > Replication and repair

Genes
  xth (J3359_08585): exodeoxyribonuclease III [K01142; EC 3.1.11.2]
  J3359_06315: DNA-3-methyladenine glycosylase I [K01246; EC 3.2.2.20]
  ligA (J3359_17065): NAD-dependent DNA ligase LigA [K01972; EC 6.5.1.2]
  polA (J3359_08975): DNA polymerase I [K02335; EC 2.7.7.7]
  mutY (J3359_07550): A\/G-specific adenine glycosylase [K03575; EC 3.2.2.31]
  J3359_03975: uracil-DNA glycosylase [K03648; EC 3.2.2.27]
  recJ (J3359_07285): single-stranded-DNA-specific exonuclease [K07462; EC 3.1.-.-]
  J3359_01770: endonuclease III [K10773; EC 3.2.2.-, 4.2.99.18]
